Organism: Salvia hispanica

Inferred computationally, by protein orthology, from the curated rice pathway; names of forms and residue numbers follow that pathway's proteins.

Steps in order:

Reaction 1: 4,4-dimethyl-5alpha-cholesta-8,24-dien-3-beta-ol+NAD(P)H+O2->4alpha-hydroxymethyl-4beta-methyl-5alpha-cholesta-8,24-dien-3beta-ol+NAD(P)++H2O
Equation: 4,4-dimethyl-5alpha-cholesta-8,24-dien-3-beta-ol + NAD(P)H + O2 → 4alpha-hydroxymethyl-4beta-methyl-5alpha-cholesta-8,24-dien-3beta-ol + NAD(P)+ + H2O
Location: cytosol
Where:
  NAD(P)H = any of NADH, NADPH
  NAD(P)+ = any of NAD+, NADP+
Next: step 2

Reaction 2: 4alpha-hydroxymethyl-4beta-methyl-5alpha-cholesta-8,24-dien-3beta-ol+NAD(P)H+O2->4alpha-formyl-4beta-methyl-5alpha-cholesta-8,24-dien-3beta-ol+NAD(P)++H2O
Equation: 4alpha-hydroxymethyl-4beta-methyl-5alpha-cholesta-8,24-dien-3beta-ol + O2 + NAD(P)H → 4alpha-formyl-4beta-methyl-5alpha-cholesta-8,24-dien-3beta-ol + NAD(P)+ + 2 H2O
Location: cytosol
Next: step 3

Reaction 3: 4alpha-formyl-4beta-methyl-5alpha-cholesta-8,24-dien-3beta-ol+NAD(P)H+O2->4alpha-carboxy-4beta-methyl-5alpha-cholesta-8,24-dien-3beta-ol+NAD(P)++H2O
Equation: 4alpha-formyl-4beta-methyl-5alpha-cholesta-8,24-dien-3beta-ol + NAD(P)H + O2 → 4alpha-carboxy-4beta-methyl-5alpha-cholesta-8,24-dien-3beta-ol + NAD(P)+ + H2O
Location: cytosol
Catalyst: g12190, C-4 methylsterol oxidase activity (EC 1.14.18.9)

Reaction 4: 4-alpha-methyl zymosterol+NAD(P)H+O2->4alpha-hydroxymethyl-5alpha-cholesta-8,24-dien-3beta-ol+NAD(P)++H2O
Equation: 4-alpha-methyl zymosterol + NAD(P)H + O2 → 4alpha-hydroxymethyl-5alpha-cholesta-8,24-dien-3beta-ol + NAD(P)+ + H2O
Location: cytosol
Next: step 5

Reaction 5: 4alpha-hydroxymethyl-5alpha-cholesta-8,24-dien-3beta-ol+NAD(P)H+O2->4alpha-formyl-5alpha-cholesta-8,24-dien-3beta-ol+NAD(P)++H2O
Equation: 4alpha-hydroxymethyl-5alpha-cholesta-8,24-dien-3beta-ol + NAD(P)H + O2 → 4alpha-formyl-5alpha-cholesta-8,24-dien-3beta-ol + NAD(P)+ + 2 H2O
Location: cytosol
Next: step 6

Reaction 6: 4alpha-formyl-5alpha-cholesta-8,24-dien-3beta-ol+NAD(P)H+O2->4alpha-carboxy-5alpha-cholesta-8,24-dien-3beta-ol+NAD(P)++H2O
Equation: 4alpha-formyl-5alpha-cholesta-8,24-dien-3beta-ol + NAD(P)H + O2 → 4alpha-carboxy-5alpha-cholesta-8,24-dien-3beta-ol + NAD(P)+ + H2O
Location: cytosol

Reaction 7: Farnesyl-diphosphate farnesyltransferase
Equation: FAPP → PPi + PSQPP
Location: cytosol
Catalyst: Homologues of squalene synthetase (LOC_OS07G10130.1), obsolete farnesyl-diphosphate farnesyltransferase activity (EC 2.5.1.21)
Where:
  FAPP = 2-trans,6-trans-farnesyl diphosphate(3-)
  PSQPP = presqualene diphosphate
  Homologues of squalene synthetase (LOC_OS07G10130.1) = any of g44032, g15472, g22861
Next: step 8

Reaction 8: presqualene diphosphate+NAD(P)H->squalene+NAD(P)++diphosphate
Equation: PSQPP + NAD(P)H → SQNE + NAD(P)+ + PPi
Location: cytosol
Catalyst: Homologues of squalene synthetase (LOC_OS07G10130.1), obsolete farnesyl-diphosphate farnesyltransferase activity (EC 2.5.1.21)
Where:
  SQNE = squalene

Participating genes (4): g12190, g15472, g22861, g44032

These steps make up the pathway: Cholesterol biosynthesis I
Plant Reactome R-SHI-1119559; GO: obsolete cholesterol biosynthetic process via lathosterol (GO:0033490)

Parent pathway: Fatty acid and lipid metabolism